Non-phosphorylated Entner-Doudoroff pathway in Candidatus Trichorickettsia mobilis

Genome GCF_963422225.1 (Alphaproteobacteria); 1 of 11 orthologous groups present.

- Gld, Glucose 1-dehydrogenase (COG2303; EC 1.1.5.9): R2I74_RS06065 (WP_316354567.1, 717 aa)
  a quinone + D-glucose = D-glucono-1,5-lactone + a quinol
Not found in this genome: Gdh (COG1063), Gnl (COG3386), GntK (COG3265), GntF (COG1070), Gad (COG4948), CutA (COG1529), CutB (COG1319), CutC (COG2080), GckA (COG2379), GarK (COG1929)
